Organism: Ursus americanus. Proteins placed by automatic annotation (unreviewed entries).

Member: galactosylceramidase (EC 3.2.1.46); glucosylceramidase (EC 3.2.1.45). Genes: GBA1 (A0A452S3A7)
  cholesteryl 3-beta-D-glucoside + H2O = cholesterol + D-glucose [RHEA:11956]
  a beta-D-galactosyl-(1<->1')-N-acylsphing-4-enine + H2O = D-galactose + an N-acylsphing-4-enine [RHEA:14297]
  a beta-D-glucosyl-(1<->1')-N-acylsphing-4-enine + H2O = an N-acylsphing-4-enine + D-glucose [RHEA:13269]
  a beta-D-glucosyl-(1<->1')-N-acylsphing-4-enine + cholesterol = cholesteryl 3-beta-D-glucoside + an N-acylsphing-4-enine [RHEA:58264]
  1-(beta-D-galactosyl)-N-dodecanoylsphing-4-enine + cholesterol = cholesteryl 3-beta-D-galactoside + N-dodecanoylsphing-4-enine [RHEA:70255]
  a beta-D-galactosyl-(1<->1')-N-acylsphing-4-enine + cholesterol = cholesteryl 3-beta-D-galactoside + an N-acylsphing-4-enine [RHEA:70235]
  beta-D-glucosyl-N-(9Z-octadecenoyl)-sphing-4E-enine + cholesterol = N-(9Z-octadecenoyl)-sphing-4-enine + cholesteryl 3-beta-D-glucoside [RHEA:58324]
  beta-D-glucosyl-N-dodecanoylsphing-4-enine + cholesterol = N-dodecanoylsphing-4-enine + cholesteryl 3-beta-D-glucoside [RHEA:70307]
  a beta-D-xylosyl-(1<->1')-N-acylsphing-4-enine + cholesterol = cholesteryl 3-beta-D-xyloside + an N-acylsphing-4-enine [RHEA:70239]
  beta-D-glucosyl-(1<->1)-N-octadecanoylsphing-4-enine + cholesterol = cholesteryl 3-beta-D-glucoside + N-octadecanoylsphing-4-enine [RHEA:70311]
  beta-D-xylosyl-(1<->1')-N-(9Z-octadecenoyl)-sphing-4-enine + cholesterol = cholesteryl 3-beta-D-xyloside + N-(9Z-octadecenoyl)-sphing-4-enine [RHEA:70251]
  beta-D-glucosyl-N-octanoylsphing-4E-enine + cholesterol = N-octanoylsphing-4-enine + cholesteryl 3-beta-D-glucoside [RHEA:70303]
  beta-D-glucosyl-(1<->1')-N-(15Z-tetracosenoyl)-sphing-4-enine + cholesterol = N-(15Z-tetracosenoyl)-sphing-4-enine + cholesteryl 3-beta-D-glucoside [RHEA:70315]
Member: glucosylceramidase (EC 3.2.1.45); galactosylceramidase (EC 3.2.1.46). Genes: GBA1 (A0A452S3B8)
  a beta-D-glucosyl-(1<->1')-N-acylsphing-4-enine + H2O = an N-acylsphing-4-enine + D-glucose [RHEA:13269]
  a beta-D-glucosyl-(1<->1')-N-acylsphing-4-enine + cholesterol = cholesteryl 3-beta-D-glucoside + an N-acylsphing-4-enine [RHEA:58264]
  1-(beta-D-galactosyl)-N-dodecanoylsphing-4-enine + cholesterol = cholesteryl 3-beta-D-galactoside + N-dodecanoylsphing-4-enine [RHEA:70255]
  beta-D-glucosyl-N-(9Z-octadecenoyl)-sphing-4E-enine + cholesterol = N-(9Z-octadecenoyl)-sphing-4-enine + cholesteryl 3-beta-D-glucoside [RHEA:58324]
  a beta-D-galactosyl-(1<->1')-N-acylsphing-4-enine + cholesterol = cholesteryl 3-beta-D-galactoside + an N-acylsphing-4-enine [RHEA:70235]
  a beta-D-galactosyl-(1<->1')-N-acylsphing-4-enine + H2O = D-galactose + an N-acylsphing-4-enine [RHEA:14297]
  cholesteryl 3-beta-D-glucoside + H2O = cholesterol + D-glucose [RHEA:11956]
  beta-D-glucosyl-N-octanoylsphing-4E-enine + cholesterol = N-octanoylsphing-4-enine + cholesteryl 3-beta-D-glucoside [RHEA:70303]
  beta-D-glucosyl-(1<->1')-N-(15Z-tetracosenoyl)-sphing-4-enine + cholesterol = N-(15Z-tetracosenoyl)-sphing-4-enine + cholesteryl 3-beta-D-glucoside [RHEA:70315]
  beta-D-glucosyl-N-dodecanoylsphing-4-enine + cholesterol = N-dodecanoylsphing-4-enine + cholesteryl 3-beta-D-glucoside [RHEA:70307]
  a beta-D-xylosyl-(1<->1')-N-acylsphing-4-enine + cholesterol = cholesteryl 3-beta-D-xyloside + an N-acylsphing-4-enine [RHEA:70239]
  beta-D-xylosyl-(1<->1')-N-(9Z-octadecenoyl)-sphing-4-enine + cholesterol = cholesteryl 3-beta-D-xyloside + N-(9Z-octadecenoyl)-sphing-4-enine [RHEA:70251]
  beta-D-glucosyl-(1<->1)-N-octadecanoylsphing-4-enine + cholesterol = cholesteryl 3-beta-D-glucoside + N-octadecanoylsphing-4-enine [RHEA:70311]
Member: ferredoxin--NAD(P)(+) reductase (naphthalene dioxygenase ferredoxin-specific) (EC 1.18.1.7); ferredoxin--NADP(+) reductase (EC 1.18.1.2); adrenodoxin-NADP(+) reductase (EC 1.18.1.6). Genes: FDXR (A0A452R3H8)
  2 reduced [2Fe-2S]-[ferredoxin] + NADP(+) + H(+) = 2 oxidized [2Fe-2S]-[ferredoxin] + NADPH [RHEA:20125]
  2 reduced [adrenodoxin] + NADP(+) + H(+) = 2 oxidized [adrenodoxin] + NADPH [RHEA:42312]
Member: cholesterol monooxygenase (side-chain-cleaving) (EC 1.14.15.6). Genes: CYP11A1 (A0A452SHE4)
  2 reduced [adrenodoxin] + cholesterol + O2 + 2 H(+) = (22R)-hydroxycholesterol + 2 oxidized [adrenodoxin] + H2O [RHEA:34335]
  (20R,22R)-20,22-dihydroxycholesterol + 2 reduced [adrenodoxin] + O2 + 2 H(+) = 4-methylpentanal + pregnenolone + 2 oxidized [adrenodoxin] + 2 H2O [RHEA:34343]
  6 reduced [adrenodoxin] + cholesterol + 3 O2 + 6 H(+) = 4-methylpentanal + pregnenolone + 6 oxidized [adrenodoxin] + 4 H2O [RHEA:35739]
Member. Genes: STAR (A0A452QHI7)
  cholesterol(in) = cholesterol(out) [RHEA:39747]
Member: adrenodoxin-NADP(+) reductase (EC 1.18.1.6). Genes: FDXR (A0A452R3J5)
  2 reduced [adrenodoxin] + NADP(+) + H(+) = 2 oxidized [adrenodoxin] + NADPH [RHEA:42312]
Member: glucosylceramidase (EC 3.2.1.45); galactosylceramidase (EC 3.2.1.46). Genes: GBA1 (A0A452S3D9)
  a beta-D-glucosyl-(1<->1')-N-acylsphing-4-enine + cholesterol = cholesteryl 3-beta-D-glucoside + an N-acylsphing-4-enine [RHEA:58264]
  a beta-D-glucosyl-(1<->1')-N-acylsphing-4-enine + H2O = an N-acylsphing-4-enine + D-glucose [RHEA:13269]
  cholesteryl 3-beta-D-glucoside + H2O = cholesterol + D-glucose [RHEA:11956]
  a beta-D-galactosyl-(1<->1')-N-acylsphing-4-enine + cholesterol = cholesteryl 3-beta-D-galactoside + an N-acylsphing-4-enine [RHEA:70235]
  a beta-D-galactosyl-(1<->1')-N-acylsphing-4-enine + H2O = D-galactose + an N-acylsphing-4-enine [RHEA:14297]
  beta-D-glucosyl-N-(9Z-octadecenoyl)-sphing-4E-enine + cholesterol = N-(9Z-octadecenoyl)-sphing-4-enine + cholesteryl 3-beta-D-glucoside [RHEA:58324]
  1-(beta-D-galactosyl)-N-dodecanoylsphing-4-enine + cholesterol = cholesteryl 3-beta-D-galactoside + N-dodecanoylsphing-4-enine [RHEA:70255]
  beta-D-glucosyl-N-dodecanoylsphing-4-enine + cholesterol = N-dodecanoylsphing-4-enine + cholesteryl 3-beta-D-glucoside [RHEA:70307]
  beta-D-glucosyl-N-octanoylsphing-4E-enine + cholesterol = N-octanoylsphing-4-enine + cholesteryl 3-beta-D-glucoside [RHEA:70303]
  beta-D-glucosyl-(1<->1')-N-(15Z-tetracosenoyl)-sphing-4-enine + cholesterol = N-(15Z-tetracosenoyl)-sphing-4-enine + cholesteryl 3-beta-D-glucoside [RHEA:70315]
  a beta-D-xylosyl-(1<->1')-N-acylsphing-4-enine + cholesterol = cholesteryl 3-beta-D-xyloside + an N-acylsphing-4-enine [RHEA:70239]
  beta-D-glucosyl-(1<->1)-N-octadecanoylsphing-4-enine + cholesterol = cholesteryl 3-beta-D-glucoside + N-octadecanoylsphing-4-enine [RHEA:70311]
  beta-D-xylosyl-(1<->1')-N-(9Z-octadecenoyl)-sphing-4-enine + cholesterol = cholesteryl 3-beta-D-xyloside + N-(9Z-octadecenoyl)-sphing-4-enine [RHEA:70251]
Member: galactosylceramidase (EC 3.2.1.46); glucosylceramidase (EC 3.2.1.45). Genes: GBA1 (A0A452S3B2)
  1-(beta-D-galactosyl)-N-dodecanoylsphing-4-enine + cholesterol = cholesteryl 3-beta-D-galactoside + N-dodecanoylsphing-4-enine [RHEA:70255]
  cholesteryl 3-beta-D-glucoside + H2O = cholesterol + D-glucose [RHEA:11956]
  a beta-D-galactosyl-(1<->1')-N-acylsphing-4-enine + H2O = D-galactose + an N-acylsphing-4-enine [RHEA:14297]
  a beta-D-glucosyl-(1<->1')-N-acylsphing-4-enine + H2O = an N-acylsphing-4-enine + D-glucose [RHEA:13269]
  a beta-D-glucosyl-(1<->1')-N-acylsphing-4-enine + cholesterol = cholesteryl 3-beta-D-glucoside + an N-acylsphing-4-enine [RHEA:58264]
  beta-D-glucosyl-N-(9Z-octadecenoyl)-sphing-4E-enine + cholesterol = N-(9Z-octadecenoyl)-sphing-4-enine + cholesteryl 3-beta-D-glucoside [RHEA:58324]
  a beta-D-galactosyl-(1<->1')-N-acylsphing-4-enine + cholesterol = cholesteryl 3-beta-D-galactoside + an N-acylsphing-4-enine [RHEA:70235]
  beta-D-xylosyl-(1<->1')-N-(9Z-octadecenoyl)-sphing-4-enine + cholesterol = cholesteryl 3-beta-D-xyloside + N-(9Z-octadecenoyl)-sphing-4-enine [RHEA:70251]
  beta-D-glucosyl-N-dodecanoylsphing-4-enine + cholesterol = N-dodecanoylsphing-4-enine + cholesteryl 3-beta-D-glucoside [RHEA:70307]
  a beta-D-xylosyl-(1<->1')-N-acylsphing-4-enine + cholesterol = cholesteryl 3-beta-D-xyloside + an N-acylsphing-4-enine [RHEA:70239]
  beta-D-glucosyl-(1<->1)-N-octadecanoylsphing-4-enine + cholesterol = cholesteryl 3-beta-D-glucoside + N-octadecanoylsphing-4-enine [RHEA:70311]
  beta-D-glucosyl-N-octanoylsphing-4E-enine + cholesterol = N-octanoylsphing-4-enine + cholesteryl 3-beta-D-glucoside [RHEA:70303]
  beta-D-glucosyl-(1<->1')-N-(15Z-tetracosenoyl)-sphing-4-enine + cholesterol = N-(15Z-tetracosenoyl)-sphing-4-enine + cholesteryl 3-beta-D-glucoside [RHEA:70315]
Member: glucosylceramidase (EC 3.2.1.45); galactosylceramidase (EC 3.2.1.46). Genes: GBA1 (A0A452S3C1)
  1-(beta-D-galactosyl)-N-dodecanoylsphing-4-enine + cholesterol = cholesteryl 3-beta-D-galactoside + N-dodecanoylsphing-4-enine [RHEA:70255]
  a beta-D-glucosyl-(1<->1')-N-acylsphing-4-enine + H2O = an N-acylsphing-4-enine + D-glucose [RHEA:13269]
  a beta-D-glucosyl-(1<->1')-N-acylsphing-4-enine + cholesterol = cholesteryl 3-beta-D-glucoside + an N-acylsphing-4-enine [RHEA:58264]
  cholesteryl 3-beta-D-glucoside + H2O = cholesterol + D-glucose [RHEA:11956]
  a beta-D-galactosyl-(1<->1')-N-acylsphing-4-enine + cholesterol = cholesteryl 3-beta-D-galactoside + an N-acylsphing-4-enine [RHEA:70235]
  beta-D-glucosyl-N-(9Z-octadecenoyl)-sphing-4E-enine + cholesterol = N-(9Z-octadecenoyl)-sphing-4-enine + cholesteryl 3-beta-D-glucoside [RHEA:58324]
  a beta-D-galactosyl-(1<->1')-N-acylsphing-4-enine + H2O = D-galactose + an N-acylsphing-4-enine [RHEA:14297]
  beta-D-glucosyl-N-octanoylsphing-4E-enine + cholesterol = N-octanoylsphing-4-enine + cholesteryl 3-beta-D-glucoside [RHEA:70303]
  beta-D-glucosyl-(1<->1')-N-(15Z-tetracosenoyl)-sphing-4-enine + cholesterol = N-(15Z-tetracosenoyl)-sphing-4-enine + cholesteryl 3-beta-D-glucoside [RHEA:70315]
  beta-D-xylosyl-(1<->1')-N-(9Z-octadecenoyl)-sphing-4-enine + cholesterol = cholesteryl 3-beta-D-xyloside + N-(9Z-octadecenoyl)-sphing-4-enine [RHEA:70251]
  a beta-D-xylosyl-(1<->1')-N-acylsphing-4-enine + cholesterol = cholesteryl 3-beta-D-xyloside + an N-acylsphing-4-enine [RHEA:70239]
  beta-D-glucosyl-N-dodecanoylsphing-4-enine + cholesterol = N-dodecanoylsphing-4-enine + cholesteryl 3-beta-D-glucoside [RHEA:70307]
  beta-D-glucosyl-(1<->1)-N-octadecanoylsphing-4-enine + cholesterol = cholesteryl 3-beta-D-glucoside + N-octadecanoylsphing-4-enine [RHEA:70311]
Member: glucosylceramidase (EC 3.2.1.45); galactosylceramidase (EC 3.2.1.46). Genes: GBA1 (A0A452S3D5)
  1-(beta-D-galactosyl)-N-dodecanoylsphing-4-enine + cholesterol = cholesteryl 3-beta-D-galactoside + N-dodecanoylsphing-4-enine [RHEA:70255]
  a beta-D-glucosyl-(1<->1')-N-acylsphing-4-enine + H2O = an N-acylsphing-4-enine + D-glucose [RHEA:13269]
  a beta-D-glucosyl-(1<->1')-N-acylsphing-4-enine + cholesterol = cholesteryl 3-beta-D-glucoside + an N-acylsphing-4-enine [RHEA:58264]
  a beta-D-galactosyl-(1<->1')-N-acylsphing-4-enine + H2O = D-galactose + an N-acylsphing-4-enine [RHEA:14297]
  beta-D-glucosyl-N-(9Z-octadecenoyl)-sphing-4E-enine + cholesterol = N-(9Z-octadecenoyl)-sphing-4-enine + cholesteryl 3-beta-D-glucoside [RHEA:58324]
  a beta-D-galactosyl-(1<->1')-N-acylsphing-4-enine + cholesterol = cholesteryl 3-beta-D-galactoside + an N-acylsphing-4-enine [RHEA:70235]
  cholesteryl 3-beta-D-glucoside + H2O = cholesterol + D-glucose [RHEA:11956]
  beta-D-xylosyl-(1<->1')-N-(9Z-octadecenoyl)-sphing-4-enine + cholesterol = cholesteryl 3-beta-D-xyloside + N-(9Z-octadecenoyl)-sphing-4-enine [RHEA:70251]
  beta-D-glucosyl-(1<->1)-N-octadecanoylsphing-4-enine + cholesterol = cholesteryl 3-beta-D-glucoside + N-octadecanoylsphing-4-enine [RHEA:70311]
  beta-D-glucosyl-N-octanoylsphing-4E-enine + cholesterol = N-octanoylsphing-4-enine + cholesteryl 3-beta-D-glucoside [RHEA:70303]
  beta-D-glucosyl-(1<->1')-N-(15Z-tetracosenoyl)-sphing-4-enine + cholesterol = N-(15Z-tetracosenoyl)-sphing-4-enine + cholesteryl 3-beta-D-glucoside [RHEA:70315]
  a beta-D-xylosyl-(1<->1')-N-acylsphing-4-enine + cholesterol = cholesteryl 3-beta-D-xyloside + an N-acylsphing-4-enine [RHEA:70239]
  beta-D-glucosyl-N-dodecanoylsphing-4-enine + cholesterol = N-dodecanoylsphing-4-enine + cholesteryl 3-beta-D-glucoside [RHEA:70307]
Member: glucosylceramidase (EC 3.2.1.45); galactosylceramidase (EC 3.2.1.46). Genes: GBA1 (A0A452S3F3)
  1-(beta-D-galactosyl)-N-dodecanoylsphing-4-enine + cholesterol = cholesteryl 3-beta-D-galactoside + N-dodecanoylsphing-4-enine [RHEA:70255]
  a beta-D-galactosyl-(1<->1')-N-acylsphing-4-enine + cholesterol = cholesteryl 3-beta-D-galactoside + an N-acylsphing-4-enine [RHEA:70235]
  beta-D-glucosyl-N-(9Z-octadecenoyl)-sphing-4E-enine + cholesterol = N-(9Z-octadecenoyl)-sphing-4-enine + cholesteryl 3-beta-D-glucoside [RHEA:58324]
  cholesteryl 3-beta-D-glucoside + H2O = cholesterol + D-glucose [RHEA:11956]
  a beta-D-glucosyl-(1<->1')-N-acylsphing-4-enine + H2O = an N-acylsphing-4-enine + D-glucose [RHEA:13269]
  a beta-D-galactosyl-(1<->1')-N-acylsphing-4-enine + H2O = D-galactose + an N-acylsphing-4-enine [RHEA:14297]
  a beta-D-glucosyl-(1<->1')-N-acylsphing-4-enine + cholesterol = cholesteryl 3-beta-D-glucoside + an N-acylsphing-4-enine [RHEA:58264]
  beta-D-xylosyl-(1<->1')-N-(9Z-octadecenoyl)-sphing-4-enine + cholesterol = cholesteryl 3-beta-D-xyloside + N-(9Z-octadecenoyl)-sphing-4-enine [RHEA:70251]
  beta-D-glucosyl-(1<->1)-N-octadecanoylsphing-4-enine + cholesterol = cholesteryl 3-beta-D-glucoside + N-octadecanoylsphing-4-enine [RHEA:70311]
  beta-D-glucosyl-N-octanoylsphing-4E-enine + cholesterol = N-octanoylsphing-4-enine + cholesteryl 3-beta-D-glucoside [RHEA:70303]
  beta-D-glucosyl-(1<->1')-N-(15Z-tetracosenoyl)-sphing-4-enine + cholesterol = N-(15Z-tetracosenoyl)-sphing-4-enine + cholesteryl 3-beta-D-glucoside [RHEA:70315]
  beta-D-glucosyl-N-dodecanoylsphing-4-enine + cholesterol = N-dodecanoylsphing-4-enine + cholesteryl 3-beta-D-glucoside [RHEA:70307]
  a beta-D-xylosyl-(1<->1')-N-acylsphing-4-enine + cholesterol = cholesteryl 3-beta-D-xyloside + an N-acylsphing-4-enine [RHEA:70239]
Member: galactosylceramidase (EC 3.2.1.46); glucosylceramidase (EC 3.2.1.45). Genes: GBA1 (A0A452S3B3)
  1-(beta-D-galactosyl)-N-dodecanoylsphing-4-enine + cholesterol = cholesteryl 3-beta-D-galactoside + N-dodecanoylsphing-4-enine [RHEA:70255]
  a beta-D-galactosyl-(1<->1')-N-acylsphing-4-enine + cholesterol = cholesteryl 3-beta-D-galactoside + an N-acylsphing-4-enine [RHEA:70235]
  beta-D-glucosyl-N-(9Z-octadecenoyl)-sphing-4E-enine + cholesterol = N-(9Z-octadecenoyl)-sphing-4-enine + cholesteryl 3-beta-D-glucoside [RHEA:58324]
  a beta-D-galactosyl-(1<->1')-N-acylsphing-4-enine + H2O = D-galactose + an N-acylsphing-4-enine [RHEA:14297]
  a beta-D-glucosyl-(1<->1')-N-acylsphing-4-enine + H2O = an N-acylsphing-4-enine + D-glucose [RHEA:13269]
  cholesteryl 3-beta-D-glucoside + H2O = cholesterol + D-glucose [RHEA:11956]
  a beta-D-glucosyl-(1<->1')-N-acylsphing-4-enine + cholesterol = cholesteryl 3-beta-D-glucoside + an N-acylsphing-4-enine [RHEA:58264]
  beta-D-xylosyl-(1<->1')-N-(9Z-octadecenoyl)-sphing-4-enine + cholesterol = cholesteryl 3-beta-D-xyloside + N-(9Z-octadecenoyl)-sphing-4-enine [RHEA:70251]
  beta-D-glucosyl-(1<->1)-N-octadecanoylsphing-4-enine + cholesterol = cholesteryl 3-beta-D-glucoside + N-octadecanoylsphing-4-enine [RHEA:70311]
  beta-D-glucosyl-N-octanoylsphing-4E-enine + cholesterol = N-octanoylsphing-4-enine + cholesteryl 3-beta-D-glucoside [RHEA:70303]
  beta-D-glucosyl-(1<->1')-N-(15Z-tetracosenoyl)-sphing-4-enine + cholesterol = N-(15Z-tetracosenoyl)-sphing-4-enine + cholesteryl 3-beta-D-glucoside [RHEA:70315]
  beta-D-glucosyl-N-dodecanoylsphing-4-enine + cholesterol = N-dodecanoylsphing-4-enine + cholesteryl 3-beta-D-glucoside [RHEA:70307]
  a beta-D-xylosyl-(1<->1')-N-acylsphing-4-enine + cholesterol = cholesteryl 3-beta-D-xyloside + an N-acylsphing-4-enine [RHEA:70239]

Pathway: cholesterol metabolism (steroid metabolism) in Ursus americanus.
